D-alanine biosynthesis in Devosia insulae DS-56

Class: Amino-acid biosynthesis. Proteins placed by automatic annotation (unreviewed entries).

Sub-pathway: D-alanine from L-alanine
Step 1 of 1: alanine racemase (EC 5.1.1.1). Genes: VW23_016860 (A0A1E5XRX1)
  L-alanine = D-alanine [RHEA:20249]
